7-cyano-7-deazaguanine biosynthesis in Rubidibacter lacunae KORDI 51-2

Class: Purine metabolism. Proteins placed by automatic annotation (unreviewed entries).

Member: 6-carboxytetrahydropterin synthase (EC 4.1.2.50). Genes: KR51_00029580 (U5D6Z1)
  7,8-dihydroneopterin 3'-triphosphate + H2O = 6-carboxy-5,6,7,8-tetrahydropterin + triphosphate + acetaldehyde + 2 H(+) [RHEA:27966]
Member: 7-carboxy-7-deazaguanine synthase (EC 4.3.99.3). Genes: queE (KR51_00031470, U5D6D8)
  6-carboxy-5,6,7,8-tetrahydropterin + H(+) = 7-carboxy-7-carbaguanine + NH4(+) [RHEA:27974]
Member: 7-cyano-7-deazaguanine synthase (EC 6.3.4.20). Genes: queC (KR51_00000990, U5DQU3)
  7-carboxy-7-carbaguanine + NH4(+) + 2 ATP = 7-cyano-7-carbaguanine + 2 AMP + 2 diphosphate + 2 H(+) [RHEA:27982]
